AGORA2 Faecalibacterium prausnitzii ERR2221188: Glutathione metabolism
Organism: Faecalibacterium prausnitzii ERR2221188
4 reactions and 1 gene.

1. Alanyl Aminopeptidase (Cys-Gly), EC 3.4.11.1, 3.4.11.2, 3.4.11.23, 3.4.13.-, 3.4.13.18
   L-cysteinylglycine + Water -> L-cysteine + Glycine  (cytosol)
   Genes: ERR2221188.contigs.RAST.CDS.813

2. Gamma-Glutamylcysteine Synthetase, EC 6.3.2.2
   ATP + L-cysteine + L-glutamate -> ADP + gamma-L-Glutamyl-L-cysteine + proton + hydrogenphosphate  (cytosol)

3. Glutathione Synthetase, EC 6.3.2.3
   ATP + gamma-L-Glutamyl-L-cysteine + Glycine -> ADP + Reduced glutathione + proton + hydrogenphosphate  (cytosol)

4. Gamma-glutamyltransferase, EC 2.3.2.2
   L-cysteinylglycine + L-glutamate -> Reduced glutathione + Water  (cytosol)